Type III secretion system in Lentisphaeria bacterium

Genome GCA_022009855.1 (Other_Bacteria); 1 of 37 orthologous groups present.

- MltE, Lytic murein transglycosylase or regulatory protein (may contain LysM/invasin domain), includes type III secretion system proteins IagB/IpgF/YsaH (COG0741): L6W00_10675 (UKI33832.1, 156 aa)
Not found in this genome: FlgN (COG3418), LcrH (COG6021), LcrQ (COG6030), SctA (COG6009), SctB (COG6010), SctD (COG6011), SctE (COG5613), SctF (COG6012), SctG (COG3126), SctI (COG6013), SctJ (COG4669), SctK (COG6014), SctL (COG1317), SctN (COG1157), SctO (COG6015), SctP (COG6016), SctQ (COG1886), SctR (COG4790), SctS (COG4794), SctT (COG4791), SctU (COG4792), SctV (COG4789), SctW (COG6017), SycN (COG6023), TyeA (COG6024), YlqH (COG2257), YopE (COG6025), YopH (COG5599), YopM (COG4886), YopP (COG6026), YopR (COG6028), YopT (COG6029), YscB (COG6020), YscE (COG6019), YscG (COG6018), YscX (COG6022)
